EMBL GEMs Luteimonas tolerans UM1: Citric Acid Cycle
Organism: Luteimonas tolerans UM1
10 reactions and 13 genes.
The model file names no subsystems; reactions are grouped by the subsystem or pathway that their identifiers have in BiGG, VMH, KEGG or MetaCyc, so a group may be only a fragment of its pathway.

1. Oxoglutarate dehydrogenase (dihydrolipoamide S-succinyltransferase), EC 2.3.1.61
   Coenzyme A + S Succinyldihydrolipoamide → Succinyl-CoA + Dihydrolipoamide  (cytosol)
   Genes: WP_076587723.1

2. Succinyl-CoA synthetase (ADP-forming), EC 6.2.1.5
   ATP + Coenzyme A + Succinate ⇌ ADP + Phosphate + Succinyl-CoA  (cytosol)
   Genes: WP_076584639.1 and WP_076584640.1

3. Fumarase, EC 4.2.1.2
   Fumarate + H2O ⇌ L-Malate  (cytosol)
   Genes: WP_076587737.1 or WP_076588230.1

4. Malate dehydrogenase, EC 1.1.1.37
   L-Malate + Nicotinamide adenine dinucleotide ⇌ H+ + Nicotinamide adenine dinucleotide - reduced + Oxaloacetate  (cytosol)
   Genes: WP_076586644.1

5. Citrate synthase, EC 2.3.3.3
   Acetyl-CoA + H2O + Oxaloacetate → Citrate + Coenzyme A + H+  (cytosol)
   Genes: WP_076587067.1

6. Aconitase, EC 4.2.1.3
   Citrate ⇌ Isocitrate  (cytosol)
   Genes: WP_076587849.1 or WP_076587851.1

7. Aconitase (half-reaction B, Isocitrate hydro-lyase), EC 4.2.1.3
   Cis-Aconitate + H2O ⇌ Isocitrate  (cytosol)
   Genes: WP_076587849.1 or WP_076587851.1

8. Isocitrate dehydrogenase (NADP), EC 1.1.1.42
   Isocitrate + Nicotinamide adenine dinucleotide phosphate ⇌ 2-Oxoglutarate + CO2 + Nicotinamide adenine dinucleotide phosphate - reduced  (cytosol)
   Genes: WP_076586222.1

9. 2-Oxogluterate dehydrogenase, EC 2.3.1.61
   2-Oxoglutarate + Coenzyme A + Nicotinamide adenine dinucleotide → CO2 + Nicotinamide adenine dinucleotide - reduced + Succinyl-CoA  (cytosol)
   Genes: (WP_076587721.1 and WP_076587723.1 and WP_076587725.1) or (WP_076587723.1 and WP_076587725.1 and WP_076588544.1)

10. Aconitase (half-reaction A, Citrate hydro-lyase), EC 4.2.1.3
   Citrate ⇌ Cis-Aconitate + H2O  (cytosol)
   Genes: WP_076587849.1 or WP_076587851.1